Organism: Aureitalea marina. Proteins placed by automatic annotation (unreviewed entries).

Sub-pathway: (S)-3-hydroxy-3-methylglutaryl-CoA from (R)-mevalonate
Step 1 of 1: hydroxymethylglutaryl-CoA reductase (EC 1.1.1.88). Genes: BST85_00580 (A0A2S7KLS8)
  (R)-mevalonate + 2 NAD(+) + CoA = (3S)-3-hydroxy-3-methylglutaryl-CoA + 2 NADH + 2 H(+) [RHEA:14833]

Pathway: (R)-mevalonate degradation (metabolic intermediate metabolism) in Aureitalea marina.
